Organism: Bordetella genomosp. 10. Proteins placed by automatic annotation (unreviewed entries).

Other members. Genes: CAL29_17400 (A0A261RYN6)

Pathway: 3-chlorocatechol degradation (aromatic compound metabolism) in Bordetella genomosp. 10.
